ecHumanGEM (ecModels, model): Transport reactions (part 2 of 33)
Organism: Homo sapiens
8134 reactions and 608 genes.

- 4.6296e-05 prot_P15090 [cytosol] + pmet_HMR_0416 [extracellular] → (9Z,12Z,15Z,18Z)-TTA [cytosol]. (No12), encoded by FABP4.
- 4.6296e-05 prot_A6NFH5 [cytosol] + pmet_HMR_0416 [extracellular] → (9Z,12Z,15Z,18Z)-TTA [cytosol]. (No13), encoded by FABP12.
- 4.6296e-05 prot_Q0Z7S8 [cytosol] + pmet_HMR_0416 [extracellular] → (9Z,12Z,15Z,18Z)-TTA [cytosol]. (No14), encoded by FABP9.
- (9Z,12Z,15Z,18Z,21Z)-TPA → pmet_HMR_0368 in the extracellular. (arm), encoded by SLC27A6 or FABP3 or SLC27A1 or CD36 or SLC27A3 or FABP2 or FABP1 or FABP7 or FABP5 or SLC27A4 or FABP6 or FABP4 or FABP12 or FABP9.
- 4.6296e-05 prot_Q9Y2P4 [cytosol] + pmet_HMR_0368 [extracellular] → (9Z,12Z,15Z,18Z,21Z)-TPA [cytosol]. (No1), encoded by SLC27A6.
- (9Z,12Z,15Z,18Z,21Z)-TPA [cytosol] + ATP [cytosol] + H2O [cytosol] → (9Z,12Z,15Z,18Z,21Z)-TPA [extracellular] + ADP [cytosol] + H+ [cytosol] + Pi [cytosol]. HMR 0371, encoded by ABCA1.
- 4.6296e-05 prot_P05413 [cytosol] + pmet_HMR_0368 [extracellular] → (9Z,12Z,15Z,18Z,21Z)-TPA [cytosol]. (No2), encoded by FABP3.
- 4.6296e-05 prot_Q6PCB7 [cytosol] + pmet_HMR_0368 [extracellular] → (9Z,12Z,15Z,18Z,21Z)-TPA [cytosol]. (No3), encoded by SLC27A1.
- 4.6296e-05 prot_P16671 [cytosol] + pmet_HMR_0368 [extracellular] → (9Z,12Z,15Z,18Z,21Z)-TPA [cytosol]. (No4), encoded by CD36.
- 4.6296e-05 prot_Q5K4L6 [cytosol] + pmet_HMR_0368 [extracellular] → (9Z,12Z,15Z,18Z,21Z)-TPA [cytosol]. (No5), encoded by SLC27A3.
- 4.6296e-05 prot_P12104 [cytosol] + pmet_HMR_0368 [extracellular] → (9Z,12Z,15Z,18Z,21Z)-TPA [cytosol]. (No6), encoded by FABP2.
- 4.6296e-05 prot_P07148 [cytosol] + pmet_HMR_0368 [extracellular] → (9Z,12Z,15Z,18Z,21Z)-TPA [cytosol]. (No7), encoded by FABP1.
- 4.6296e-05 prot_O15540 [cytosol] + pmet_HMR_0368 [extracellular] → (9Z,12Z,15Z,18Z,21Z)-TPA [cytosol]. (No8), encoded by FABP7.
- 4.6296e-05 prot_Q01469 [cytosol] + pmet_HMR_0368 [extracellular] → (9Z,12Z,15Z,18Z,21Z)-TPA [cytosol]. (No9), encoded by FABP5.
- 4.6296e-05 prot_Q6P1M0 [cytosol] + pmet_HMR_0368 [extracellular] → (9Z,12Z,15Z,18Z,21Z)-TPA [cytosol]. (No10), encoded by SLC27A4.
- 4.6296e-05 prot_P51161 [cytosol] + pmet_HMR_0368 [extracellular] → (9Z,12Z,15Z,18Z,21Z)-TPA [cytosol]. (No11), encoded by FABP6.
- 4.6296e-05 prot_P15090 [cytosol] + pmet_HMR_0368 [extracellular] → (9Z,12Z,15Z,18Z,21Z)-TPA [cytosol]. (No12), encoded by FABP4.
- 4.6296e-05 prot_A6NFH5 [cytosol] + pmet_HMR_0368 [extracellular] → (9Z,12Z,15Z,18Z,21Z)-TPA [cytosol]. (No13), encoded by FABP12.
- 4.6296e-05 prot_Q0Z7S8 [cytosol] + pmet_HMR_0368 [extracellular] → (9Z,12Z,15Z,18Z,21Z)-TPA [cytosol]. (No14), encoded by FABP9.
- 10,13,16,19-docosatetraenoic acid → pmet_HMR_0388 in the extracellular. (arm), encoded by SLC27A6 or FABP3 or SLC27A1 or CD36 or SLC27A3 or FABP2 or FABP1 or FABP7 or FABP5 or SLC27A4 or FABP6 or FABP4 or FABP12 or FABP9.
- 4.6296e-05 prot_Q9Y2P4 [cytosol] + pmet_HMR_0388 [extracellular] → 10,13,16,19-docosatetraenoic acid [cytosol]. (No1), encoded by SLC27A6.
- 10,13,16,19-docosatetraenoic acid [cytosol] + ATP [cytosol] + H2O [cytosol] → 10,13,16,19-docosatetraenoic acid [extracellular] + ADP [cytosol] + H+ [cytosol] + Pi [cytosol]. HMR 0391, encoded by ABCA1.
- 4.6296e-05 prot_P05413 [cytosol] + pmet_HMR_0388 [extracellular] → 10,13,16,19-docosatetraenoic acid [cytosol]. (No2), encoded by FABP3.
- 4.6296e-05 prot_Q6PCB7 [cytosol] + pmet_HMR_0388 [extracellular] → 10,13,16,19-docosatetraenoic acid [cytosol]. (No3), encoded by SLC27A1.
- 4.6296e-05 prot_P16671 [cytosol] + pmet_HMR_0388 [extracellular] → 10,13,16,19-docosatetraenoic acid [cytosol]. (No4), encoded by CD36.
- 4.6296e-05 prot_Q5K4L6 [cytosol] + pmet_HMR_0388 [extracellular] → 10,13,16,19-docosatetraenoic acid [cytosol]. (No5), encoded by SLC27A3.
- 4.6296e-05 prot_P12104 [cytosol] + pmet_HMR_0388 [extracellular] → 10,13,16,19-docosatetraenoic acid [cytosol]. (No6), encoded by FABP2.
- 4.6296e-05 prot_P07148 [cytosol] + pmet_HMR_0388 [extracellular] → 10,13,16,19-docosatetraenoic acid [cytosol]. (No7), encoded by FABP1.
- 4.6296e-05 prot_O15540 [cytosol] + pmet_HMR_0388 [extracellular] → 10,13,16,19-docosatetraenoic acid [cytosol]. (No8), encoded by FABP7.
- 4.6296e-05 prot_Q01469 [cytosol] + pmet_HMR_0388 [extracellular] → 10,13,16,19-docosatetraenoic acid [cytosol]. (No9), encoded by FABP5.
- 4.6296e-05 prot_Q6P1M0 [cytosol] + pmet_HMR_0388 [extracellular] → 10,13,16,19-docosatetraenoic acid [cytosol]. (No10), encoded by SLC27A4.
- 4.6296e-05 prot_P51161 [cytosol] + pmet_HMR_0388 [extracellular] → 10,13,16,19-docosatetraenoic acid [cytosol]. (No11), encoded by FABP6.
- 4.6296e-05 prot_P15090 [cytosol] + pmet_HMR_0388 [extracellular] → 10,13,16,19-docosatetraenoic acid [cytosol]. (No12), encoded by FABP4.
- 4.6296e-05 prot_A6NFH5 [cytosol] + pmet_HMR_0388 [extracellular] → 10,13,16,19-docosatetraenoic acid [cytosol]. (No13), encoded by FABP12.
- 4.6296e-05 prot_Q0Z7S8 [cytosol] + pmet_HMR_0388 [extracellular] → 10,13,16,19-docosatetraenoic acid [cytosol]. (No14), encoded by FABP9.
- 10,13,16-docosatriynoic acid → pmet_HMR_0436 in the extracellular. (arm), encoded by SLC27A6 or FABP3 or SLC27A1 or CD36 or SLC27A3 or FABP2 or FABP1 or FABP7 or FABP5 or SLC27A4 or FABP6 or FABP4 or FABP12 or FABP9.
- 4.6296e-05 prot_Q9Y2P4 [cytosol] + pmet_HMR_0436 [extracellular] → 10,13,16-docosatriynoic acid [cytosol]. (No1), encoded by SLC27A6.
- 10,13,16-docosatriynoic acid [cytosol] + ATP [cytosol] + H2O [cytosol] → 10,13,16-docosatriynoic acid [extracellular] + ADP [cytosol] + H+ [cytosol] + Pi [cytosol]. HMR 0439, encoded by ABCA1.
- 4.6296e-05 prot_P05413 [cytosol] + pmet_HMR_0436 [extracellular] → 10,13,16-docosatriynoic acid [cytosol]. (No2), encoded by FABP3.
- 4.6296e-05 prot_Q6PCB7 [cytosol] + pmet_HMR_0436 [extracellular] → 10,13,16-docosatriynoic acid [cytosol]. (No3), encoded by SLC27A1.
- 4.6296e-05 prot_P16671 [cytosol] + pmet_HMR_0436 [extracellular] → 10,13,16-docosatriynoic acid [cytosol]. (No4), encoded by CD36.
- 4.6296e-05 prot_Q5K4L6 [cytosol] + pmet_HMR_0436 [extracellular] → 10,13,16-docosatriynoic acid [cytosol]. (No5), encoded by SLC27A3.
- 4.6296e-05 prot_P12104 [cytosol] + pmet_HMR_0436 [extracellular] → 10,13,16-docosatriynoic acid [cytosol]. (No6), encoded by FABP2.
- 4.6296e-05 prot_P07148 [cytosol] + pmet_HMR_0436 [extracellular] → 10,13,16-docosatriynoic acid [cytosol]. (No7), encoded by FABP1.
- 4.6296e-05 prot_O15540 [cytosol] + pmet_HMR_0436 [extracellular] → 10,13,16-docosatriynoic acid [cytosol]. (No8), encoded by FABP7.
- 4.6296e-05 prot_Q01469 [cytosol] + pmet_HMR_0436 [extracellular] → 10,13,16-docosatriynoic acid [cytosol]. (No9), encoded by FABP5.
- 4.6296e-05 prot_Q6P1M0 [cytosol] + pmet_HMR_0436 [extracellular] → 10,13,16-docosatriynoic acid [cytosol]. (No10), encoded by SLC27A4.
- 4.6296e-05 prot_P51161 [cytosol] + pmet_HMR_0436 [extracellular] → 10,13,16-docosatriynoic acid [cytosol]. (No11), encoded by FABP6.
- 4.6296e-05 prot_P15090 [cytosol] + pmet_HMR_0436 [extracellular] → 10,13,16-docosatriynoic acid [cytosol]. (No12), encoded by FABP4.
- 4.6296e-05 prot_A6NFH5 [cytosol] + pmet_HMR_0436 [extracellular] → 10,13,16-docosatriynoic acid [cytosol]. (No13), encoded by FABP12.
- 4.6296e-05 prot_Q0Z7S8 [cytosol] + pmet_HMR_0436 [extracellular] → 10,13,16-docosatriynoic acid [cytosol]. (No14), encoded by FABP9.
- 12,15,18,21-tetracosatetraenoic acid → pmet_HMR_0392 in the extracellular. (arm), encoded by SLC27A6 or FABP3 or SLC27A1 or CD36 or SLC27A3 or FABP2 or FABP1 or FABP7 or FABP5 or SLC27A4 or FABP6 or FABP4 or FABP12 or FABP9.
- 4.6296e-05 prot_Q9Y2P4 [cytosol] + pmet_HMR_0392 [extracellular] → 12,15,18,21-tetracosatetraenoic acid [cytosol]. (No1), encoded by SLC27A6.
- 12,15,18,21-tetracosatetraenoic acid [cytosol] + ATP [cytosol] + H2O [cytosol] → 12,15,18,21-tetracosatetraenoic acid [extracellular] + ADP [cytosol] + H+ [cytosol] + Pi [cytosol]. HMR 0395, encoded by ABCA1.
- 4.6296e-05 prot_P05413 [cytosol] + pmet_HMR_0392 [extracellular] → 12,15,18,21-tetracosatetraenoic acid [cytosol]. (No2), encoded by FABP3.
- 4.6296e-05 prot_Q6PCB7 [cytosol] + pmet_HMR_0392 [extracellular] → 12,15,18,21-tetracosatetraenoic acid [cytosol]. (No3), encoded by SLC27A1.
- 4.6296e-05 prot_P16671 [cytosol] + pmet_HMR_0392 [extracellular] → 12,15,18,21-tetracosatetraenoic acid [cytosol]. (No4), encoded by CD36.
- 4.6296e-05 prot_Q5K4L6 [cytosol] + pmet_HMR_0392 [extracellular] → 12,15,18,21-tetracosatetraenoic acid [cytosol]. (No5), encoded by SLC27A3.
- 4.6296e-05 prot_P12104 [cytosol] + pmet_HMR_0392 [extracellular] → 12,15,18,21-tetracosatetraenoic acid [cytosol]. (No6), encoded by FABP2.
- 4.6296e-05 prot_P07148 [cytosol] + pmet_HMR_0392 [extracellular] → 12,15,18,21-tetracosatetraenoic acid [cytosol]. (No7), encoded by FABP1.
- 4.6296e-05 prot_O15540 [cytosol] + pmet_HMR_0392 [extracellular] → 12,15,18,21-tetracosatetraenoic acid [cytosol]. (No8), encoded by FABP7.
- 4.6296e-05 prot_Q01469 [cytosol] + pmet_HMR_0392 [extracellular] → 12,15,18,21-tetracosatetraenoic acid [cytosol]. (No9), encoded by FABP5.
- 4.6296e-05 prot_Q6P1M0 [cytosol] + pmet_HMR_0392 [extracellular] → 12,15,18,21-tetracosatetraenoic acid [cytosol]. (No10), encoded by SLC27A4.
- 4.6296e-05 prot_P51161 [cytosol] + pmet_HMR_0392 [extracellular] → 12,15,18,21-tetracosatetraenoic acid [cytosol]. (No11), encoded by FABP6.
- 4.6296e-05 prot_P15090 [cytosol] + pmet_HMR_0392 [extracellular] → 12,15,18,21-tetracosatetraenoic acid [cytosol]. (No12), encoded by FABP4.
- 4.6296e-05 prot_A6NFH5 [cytosol] + pmet_HMR_0392 [extracellular] → 12,15,18,21-tetracosatetraenoic acid [cytosol]. (No13), encoded by FABP12.
- 4.6296e-05 prot_Q0Z7S8 [cytosol] + pmet_HMR_0392 [extracellular] → 12,15,18,21-tetracosatetraenoic acid [cytosol]. (No14), encoded by FABP9.
- 13,16,19-docosatrienoic acid → pmet_HMR_0384 in the extracellular. (arm), encoded by SLC27A6 or FABP3 or SLC27A1 or CD36 or SLC27A3 or FABP2 or FABP1 or FABP7 or FABP5 or SLC27A4 or FABP6 or FABP4 or FABP12 or FABP9.
- 4.6296e-05 prot_Q9Y2P4 [cytosol] + pmet_HMR_0384 [extracellular] → 13,16,19-docosatrienoic acid [cytosol]. (No1), encoded by SLC27A6.
- 13,16,19-docosatrienoic acid [cytosol] + ATP [cytosol] + H2O [cytosol] → 13,16,19-docosatrienoic acid [extracellular] + ADP [cytosol] + H+ [cytosol] + Pi [cytosol]. HMR 0387, encoded by ABCA1.
- 4.6296e-05 prot_P05413 [cytosol] + pmet_HMR_0384 [extracellular] → 13,16,19-docosatrienoic acid [cytosol]. (No2), encoded by FABP3.
- 4.6296e-05 prot_Q6PCB7 [cytosol] + pmet_HMR_0384 [extracellular] → 13,16,19-docosatrienoic acid [cytosol]. (No3), encoded by SLC27A1.
- 4.6296e-05 prot_P16671 [cytosol] + pmet_HMR_0384 [extracellular] → 13,16,19-docosatrienoic acid [cytosol]. (No4), encoded by CD36.
- 4.6296e-05 prot_Q5K4L6 [cytosol] + pmet_HMR_0384 [extracellular] → 13,16,19-docosatrienoic acid [cytosol]. (No5), encoded by SLC27A3.
- 4.6296e-05 prot_P12104 [cytosol] + pmet_HMR_0384 [extracellular] → 13,16,19-docosatrienoic acid [cytosol]. (No6), encoded by FABP2.
- 4.6296e-05 prot_P07148 [cytosol] + pmet_HMR_0384 [extracellular] → 13,16,19-docosatrienoic acid [cytosol]. (No7), encoded by FABP1.
- 4.6296e-05 prot_O15540 [cytosol] + pmet_HMR_0384 [extracellular] → 13,16,19-docosatrienoic acid [cytosol]. (No8), encoded by FABP7.
- 4.6296e-05 prot_Q01469 [cytosol] + pmet_HMR_0384 [extracellular] → 13,16,19-docosatrienoic acid [cytosol]. (No9), encoded by FABP5.
- 4.6296e-05 prot_Q6P1M0 [cytosol] + pmet_HMR_0384 [extracellular] → 13,16,19-docosatrienoic acid [cytosol]. (No10), encoded by SLC27A4.
- 4.6296e-05 prot_P51161 [cytosol] + pmet_HMR_0384 [extracellular] → 13,16,19-docosatrienoic acid [cytosol]. (No11), encoded by FABP6.
- 4.6296e-05 prot_P15090 [cytosol] + pmet_HMR_0384 [extracellular] → 13,16,19-docosatrienoic acid [cytosol]. (No12), encoded by FABP4.
- 4.6296e-05 prot_A6NFH5 [cytosol] + pmet_HMR_0384 [extracellular] → 13,16,19-docosatrienoic acid [cytosol]. (No13), encoded by FABP12.
- 4.6296e-05 prot_Q0Z7S8 [cytosol] + pmet_HMR_0384 [extracellular] → 13,16,19-docosatrienoic acid [cytosol]. (No14), encoded by FABP9.
- 7-palmitoleic acid → pmet_HMR_0232 in the extracellular. (arm), encoded by SLC27A6 or FABP3 or SLC27A1 or CD36 or SLC27A3 or FABP2 or FABP1 or FABP7 or FABP5 or SLC27A4 or FABP6 or FABP4 or FABP12 or FABP9.
- 4.6296e-05 prot_Q9Y2P4 [cytosol] + pmet_HMR_0232 [extracellular] → 7-palmitoleic acid [cytosol]. (No1), encoded by SLC27A6.
- 7-palmitoleic acid [cytosol] + ATP [cytosol] + H2O [cytosol] → 7-palmitoleic acid [extracellular] + ADP [cytosol] + H+ [cytosol] + Pi [cytosol]. HMR 0235, encoded by ABCA1.
- 4.6296e-05 prot_P05413 [cytosol] + pmet_HMR_0232 [extracellular] → 7-palmitoleic acid [cytosol]. (No2), encoded by FABP3.
- 4.6296e-05 prot_Q6PCB7 [cytosol] + pmet_HMR_0232 [extracellular] → 7-palmitoleic acid [cytosol]. (No3), encoded by SLC27A1.
- 4.6296e-05 prot_P16671 [cytosol] + pmet_HMR_0232 [extracellular] → 7-palmitoleic acid [cytosol]. (No4), encoded by CD36.
- 4.6296e-05 prot_Q5K4L6 [cytosol] + pmet_HMR_0232 [extracellular] → 7-palmitoleic acid [cytosol]. (No5), encoded by SLC27A3.
- 4.6296e-05 prot_P12104 [cytosol] + pmet_HMR_0232 [extracellular] → 7-palmitoleic acid [cytosol]. (No6), encoded by FABP2.
- 4.6296e-05 prot_P07148 [cytosol] + pmet_HMR_0232 [extracellular] → 7-palmitoleic acid [cytosol]. (No7), encoded by FABP1.
- 4.6296e-05 prot_O15540 [cytosol] + pmet_HMR_0232 [extracellular] → 7-palmitoleic acid [cytosol]. (No8), encoded by FABP7.
- 4.6296e-05 prot_Q01469 [cytosol] + pmet_HMR_0232 [extracellular] → 7-palmitoleic acid [cytosol]. (No9), encoded by FABP5.
- 4.6296e-05 prot_Q6P1M0 [cytosol] + pmet_HMR_0232 [extracellular] → 7-palmitoleic acid [cytosol]. (No10), encoded by SLC27A4.
- 4.6296e-05 prot_P51161 [cytosol] + pmet_HMR_0232 [extracellular] → 7-palmitoleic acid [cytosol]. (No11), encoded by FABP6.
- 4.6296e-05 prot_P15090 [cytosol] + pmet_HMR_0232 [extracellular] → 7-palmitoleic acid [cytosol]. (No12), encoded by FABP4.
- 4.6296e-05 prot_A6NFH5 [cytosol] + pmet_HMR_0232 [extracellular] → 7-palmitoleic acid [cytosol]. (No13), encoded by FABP12.
- 4.6296e-05 prot_Q0Z7S8 [cytosol] + pmet_HMR_0232 [extracellular] → 7-palmitoleic acid [cytosol]. (No14), encoded by FABP9.
- 8,11-eicosadienoic acid → pmet_HMR_0300 in the extracellular. (arm), encoded by SLC27A6 or FABP3 or SLC27A1 or CD36 or SLC27A3 or FABP2 or FABP1 or FABP7 or FABP5 or SLC27A4 or FABP6 or FABP4 or FABP12 or FABP9.
- 4.6296e-05 prot_Q9Y2P4 [cytosol] + pmet_HMR_0300 [extracellular] → 8,11-eicosadienoic acid [cytosol]. (No1), encoded by SLC27A6.
- 8,11-eicosadienoic acid [cytosol] + ATP [cytosol] + H2O [cytosol] → 8,11-eicosadienoic acid [extracellular] + ADP [cytosol] + H+ [cytosol] + Pi [cytosol]. HMR 0303, encoded by ABCA1.
- 4.6296e-05 prot_P05413 [cytosol] + pmet_HMR_0300 [extracellular] → 8,11-eicosadienoic acid [cytosol]. (No2), encoded by FABP3.
- 4.6296e-05 prot_Q6PCB7 [cytosol] + pmet_HMR_0300 [extracellular] → 8,11-eicosadienoic acid [cytosol]. (No3), encoded by SLC27A1.
- 4.6296e-05 prot_P16671 [cytosol] + pmet_HMR_0300 [extracellular] → 8,11-eicosadienoic acid [cytosol]. (No4), encoded by CD36.
- 4.6296e-05 prot_Q5K4L6 [cytosol] + pmet_HMR_0300 [extracellular] → 8,11-eicosadienoic acid [cytosol]. (No5), encoded by SLC27A3.
- 4.6296e-05 prot_P12104 [cytosol] + pmet_HMR_0300 [extracellular] → 8,11-eicosadienoic acid [cytosol]. (No6), encoded by FABP2.
- 4.6296e-05 prot_P07148 [cytosol] + pmet_HMR_0300 [extracellular] → 8,11-eicosadienoic acid [cytosol]. (No7), encoded by FABP1.
- 4.6296e-05 prot_O15540 [cytosol] + pmet_HMR_0300 [extracellular] → 8,11-eicosadienoic acid [cytosol]. (No8), encoded by FABP7.
- 4.6296e-05 prot_Q01469 [cytosol] + pmet_HMR_0300 [extracellular] → 8,11-eicosadienoic acid [cytosol]. (No9), encoded by FABP5.
- 4.6296e-05 prot_Q6P1M0 [cytosol] + pmet_HMR_0300 [extracellular] → 8,11-eicosadienoic acid [cytosol]. (No10), encoded by SLC27A4.
- 4.6296e-05 prot_P51161 [cytosol] + pmet_HMR_0300 [extracellular] → 8,11-eicosadienoic acid [cytosol]. (No11), encoded by FABP6.
- 4.6296e-05 prot_P15090 [cytosol] + pmet_HMR_0300 [extracellular] → 8,11-eicosadienoic acid [cytosol]. (No12), encoded by FABP4.
- 4.6296e-05 prot_A6NFH5 [cytosol] + pmet_HMR_0300 [extracellular] → 8,11-eicosadienoic acid [cytosol]. (No13), encoded by FABP12.
- 4.6296e-05 prot_Q0Z7S8 [cytosol] + pmet_HMR_0300 [extracellular] → 8,11-eicosadienoic acid [cytosol]. (No14), encoded by FABP9.
- 9-eicosenoic acid → pmet_HMR_0296 in the extracellular. (arm), encoded by SLC27A6 or FABP3 or SLC27A1 or CD36 or SLC27A3 or FABP2 or FABP1 or FABP7 or FABP5 or SLC27A4 or FABP6 or FABP4 or FABP12 or FABP9.
- 4.6296e-05 prot_Q9Y2P4 [cytosol] + pmet_HMR_0296 [extracellular] → 9-eicosenoic acid [cytosol]. (No1), encoded by SLC27A6.
- 9-eicosenoic acid [cytosol] + ATP [cytosol] + H2O [cytosol] → 9-eicosenoic acid [extracellular] + ADP [cytosol] + H+ [cytosol] + Pi [cytosol]. HMR 0299, encoded by ABCA1.
- 4.6296e-05 prot_P05413 [cytosol] + pmet_HMR_0296 [extracellular] → 9-eicosenoic acid [cytosol]. (No2), encoded by FABP3.
- 4.6296e-05 prot_Q6PCB7 [cytosol] + pmet_HMR_0296 [extracellular] → 9-eicosenoic acid [cytosol]. (No3), encoded by SLC27A1.
- 4.6296e-05 prot_P16671 [cytosol] + pmet_HMR_0296 [extracellular] → 9-eicosenoic acid [cytosol]. (No4), encoded by CD36.
- 4.6296e-05 prot_Q5K4L6 [cytosol] + pmet_HMR_0296 [extracellular] → 9-eicosenoic acid [cytosol]. (No5), encoded by SLC27A3.
- 4.6296e-05 prot_P12104 [cytosol] + pmet_HMR_0296 [extracellular] → 9-eicosenoic acid [cytosol]. (No6), encoded by FABP2.
- 4.6296e-05 prot_P07148 [cytosol] + pmet_HMR_0296 [extracellular] → 9-eicosenoic acid [cytosol]. (No7), encoded by FABP1.
- 4.6296e-05 prot_O15540 [cytosol] + pmet_HMR_0296 [extracellular] → 9-eicosenoic acid [cytosol]. (No8), encoded by FABP7.
- 4.6296e-05 prot_Q01469 [cytosol] + pmet_HMR_0296 [extracellular] → 9-eicosenoic acid [cytosol]. (No9), encoded by FABP5.
- 4.6296e-05 prot_Q6P1M0 [cytosol] + pmet_HMR_0296 [extracellular] → 9-eicosenoic acid [cytosol]. (No10), encoded by SLC27A4.
- 4.6296e-05 prot_P51161 [cytosol] + pmet_HMR_0296 [extracellular] → 9-eicosenoic acid [cytosol]. (No11), encoded by FABP6.
- 4.6296e-05 prot_P15090 [cytosol] + pmet_HMR_0296 [extracellular] → 9-eicosenoic acid [cytosol]. (No12), encoded by FABP4.
- 4.6296e-05 prot_A6NFH5 [cytosol] + pmet_HMR_0296 [extracellular] → 9-eicosenoic acid [cytosol]. (No13), encoded by FABP12.
- 4.6296e-05 prot_Q0Z7S8 [cytosol] + pmet_HMR_0296 [extracellular] → 9-eicosenoic acid [cytosol]. (No14), encoded by FABP9.
- 9-heptadecylenic acid → pmet_HMR_0244 in the extracellular. (arm), encoded by SLC27A6 or FABP3 or SLC27A1 or CD36 or SLC27A3 or FABP2 or FABP1 or FABP7 or FABP5 or SLC27A4 or FABP6 or FABP4 or FABP12 or FABP9.
- 4.6296e-05 prot_Q9Y2P4 [cytosol] + pmet_HMR_0244 [extracellular] → 9-heptadecylenic acid [cytosol]. (No1), encoded by SLC27A6.
- 9-heptadecylenic acid [cytosol] + ATP [cytosol] + H2O [cytosol] → 9-heptadecylenic acid [extracellular] + ADP [cytosol] + H+ [cytosol] + Pi [cytosol]. HMR 0247, encoded by ABCA1.
- 4.6296e-05 prot_P05413 [cytosol] + pmet_HMR_0244 [extracellular] → 9-heptadecylenic acid [cytosol]. (No2), encoded by FABP3.
- 4.6296e-05 prot_Q6PCB7 [cytosol] + pmet_HMR_0244 [extracellular] → 9-heptadecylenic acid [cytosol]. (No3), encoded by SLC27A1.
- 4.6296e-05 prot_P16671 [cytosol] + pmet_HMR_0244 [extracellular] → 9-heptadecylenic acid [cytosol]. (No4), encoded by CD36.
- 4.6296e-05 prot_Q5K4L6 [cytosol] + pmet_HMR_0244 [extracellular] → 9-heptadecylenic acid [cytosol]. (No5), encoded by SLC27A3.
- 4.6296e-05 prot_P12104 [cytosol] + pmet_HMR_0244 [extracellular] → 9-heptadecylenic acid [cytosol]. (No6), encoded by FABP2.
- 4.6296e-05 prot_P07148 [cytosol] + pmet_HMR_0244 [extracellular] → 9-heptadecylenic acid [cytosol]. (No7), encoded by FABP1.
- 4.6296e-05 prot_O15540 [cytosol] + pmet_HMR_0244 [extracellular] → 9-heptadecylenic acid [cytosol]. (No8), encoded by FABP7.
- 4.6296e-05 prot_Q01469 [cytosol] + pmet_HMR_0244 [extracellular] → 9-heptadecylenic acid [cytosol]. (No9), encoded by FABP5.
- 4.6296e-05 prot_Q6P1M0 [cytosol] + pmet_HMR_0244 [extracellular] → 9-heptadecylenic acid [cytosol]. (No10), encoded by SLC27A4.
- 4.6296e-05 prot_P51161 [cytosol] + pmet_HMR_0244 [extracellular] → 9-heptadecylenic acid [cytosol]. (No11), encoded by FABP6.
- 4.6296e-05 prot_P15090 [cytosol] + pmet_HMR_0244 [extracellular] → 9-heptadecylenic acid [cytosol]. (No12), encoded by FABP4.
- 4.6296e-05 prot_A6NFH5 [cytosol] + pmet_HMR_0244 [extracellular] → 9-heptadecylenic acid [cytosol]. (No13), encoded by FABP12.
- 4.6296e-05 prot_Q0Z7S8 [cytosol] + pmet_HMR_0244 [extracellular] → 9-heptadecylenic acid [cytosol]. (No14), encoded by FABP9.
- adrenic acid → pmet_HMR_0412 in the extracellular. (arm), encoded by SLC27A6 or FABP3 or SLC27A1 or CD36 or SLC27A3 or FABP2 or FABP1 or FABP7 or FABP5 or SLC27A4 or FABP6 or FABP4 or FABP12 or FABP9.
- 4.6296e-05 prot_Q9Y2P4 [cytosol] + pmet_HMR_0412 [extracellular] → adrenic acid [cytosol]. (No1), encoded by SLC27A6.
- adrenic acid [cytosol] + ATP [cytosol] + H2O [cytosol] → ADP [cytosol] + adrenic acid [extracellular] + H+ [cytosol] + Pi [cytosol]. HMR 0415, encoded by ABCA1.
- adrenic acid + Na+ → pmet_HMR_8944 in the extracellular. (arm), encoded by SLC27A6 or SLC27A1 or SLC27A3 or SLC27A4.
- 4.6296e-05 prot_Q9Y2P4 [cytosol] + pmet_HMR_8944 [extracellular] → adrenic acid [cytosol] + Na+ [cytosol]. (No1), encoded by SLC27A6.
- 4.6296e-05 prot_Q6PCB7 [cytosol] + pmet_HMR_8944 [extracellular] → adrenic acid [cytosol] + Na+ [cytosol]. (No2), encoded by SLC27A1.
- 4.6296e-05 prot_Q5K4L6 [cytosol] + pmet_HMR_8944 [extracellular] → adrenic acid [cytosol] + Na+ [cytosol]. (No3), encoded by SLC27A3.
- 4.6296e-05 prot_Q6P1M0 [cytosol] + pmet_HMR_8944 [extracellular] → adrenic acid [cytosol] + Na+ [cytosol]. (No4), encoded by SLC27A4.
- 4.6296e-05 prot_P05413 [cytosol] + pmet_HMR_0412 [extracellular] → adrenic acid [cytosol]. (No2), encoded by FABP3.
- 4.6296e-05 prot_Q6PCB7 [cytosol] + pmet_HMR_0412 [extracellular] → adrenic acid [cytosol]. (No3), encoded by SLC27A1.
- 4.6296e-05 prot_P16671 [cytosol] + pmet_HMR_0412 [extracellular] → adrenic acid [cytosol]. (No4), encoded by CD36.
- 4.6296e-05 prot_Q5K4L6 [cytosol] + pmet_HMR_0412 [extracellular] → adrenic acid [cytosol]. (No5), encoded by SLC27A3.
- 4.6296e-05 prot_P12104 [cytosol] + pmet_HMR_0412 [extracellular] → adrenic acid [cytosol]. (No6), encoded by FABP2.
- 4.6296e-05 prot_P07148 [cytosol] + pmet_HMR_0412 [extracellular] → adrenic acid [cytosol]. (No7), encoded by FABP1.
- 4.6296e-05 prot_O15540 [cytosol] + pmet_HMR_0412 [extracellular] → adrenic acid [cytosol]. (No8), encoded by FABP7.
- 4.6296e-05 prot_Q01469 [cytosol] + pmet_HMR_0412 [extracellular] → adrenic acid [cytosol]. (No9), encoded by FABP5.
- 4.6296e-05 prot_Q6P1M0 [cytosol] + pmet_HMR_0412 [extracellular] → adrenic acid [cytosol]. (No10), encoded by SLC27A4.
- 4.6296e-05 prot_P51161 [cytosol] + pmet_HMR_0412 [extracellular] → adrenic acid [cytosol]. (No11), encoded by FABP6.
- 4.6296e-05 prot_P15090 [cytosol] + pmet_HMR_0412 [extracellular] → adrenic acid [cytosol]. (No12), encoded by FABP4.
- 4.6296e-05 prot_A6NFH5 [cytosol] + pmet_HMR_0412 [extracellular] → adrenic acid [cytosol]. (No13), encoded by FABP12.
- 4.6296e-05 prot_Q0Z7S8 [cytosol] + pmet_HMR_0412 [extracellular] → adrenic acid [cytosol]. (No14), encoded by FABP9.
- SMCFA-blood-pool → 0.125 butyrate + 0.125 decanoic acid + 0.125 heptylic acid + 0.125 hexanoic acid + 0.125 nonanoic acid + 0.125 octanoic acid + 0.125 undecylic acid + 0.125 valeric acid in the extracellular. HMR 0017, no gene assigned.
- 2-hydroxybutyrate [cytosol] + butyrate [extracellular] → 2-hydroxybutyrate [extracellular] + butyrate [cytosol]. HMR_6012, encoded by SLC16A8 or SLC16A6 or SLC16A7 or SLC16A3 or SLC16A1 or SLC16A4 or SLC16A5.
- (R)-3-hydroxybutanoate [cytosol] + 2-hydroxybutyrate [extracellular] → (R)-3-hydroxybutanoate [extracellular] + 2-hydroxybutyrate [cytosol]. HMR_6054, encoded by SLC16A8 or SLC16A6 or SLC16A7 or SLC16A3 or SLC16A1 or SLC16A4 or SLC16A5.
- (R)-3-hydroxybutanoate [extracellular] + H+ [extracellular] → (R)-3-hydroxybutanoate [cytosol] + H+ [cytosol]. HMR_5018, encoded by SLC16A8 or SLC16A6 or SLC16A7 or SLC16A3 or SLC16A1 or SLC16A4 or SLC16A5.
- (R)-3-hydroxybutanoate [cytosol] + pyruvate [extracellular] → (R)-3-hydroxybutanoate [extracellular] + pyruvate [cytosol]. HMR_6021, encoded by SLC16A8 or SLC16A6 or SLC16A7 or SLC16A3 or SLC16A1 or SLC16A4 or SLC16A5.
- (R)-3-hydroxybutanoate [extracellular] + pyruvate [cytosol] → (R)-3-hydroxybutanoate [cytosol] + pyruvate [extracellular]. (reversible), encoded by SLC16A8 or SLC16A6 or SLC16A7 or SLC16A3 or SLC16A1 or SLC16A4 or SLC16A5.
- (R)-3-hydroxybutanoate [cytosol] + AKG [extracellular] → (R)-3-hydroxybutanoate [extracellular] + AKG [cytosol]. HMR_6029, encoded by SLC16A8 or SLC16A6 or SLC16A7 or SLC16A3 or SLC16A1 or SLC16A4 or SLC16A5.
- (R)-3-hydroxybutanoate [extracellular] + AKG [cytosol] → (R)-3-hydroxybutanoate [cytosol] + AKG [extracellular]. (reversible), encoded by SLC16A8 or SLC16A6 or SLC16A7 or SLC16A3 or SLC16A1 or SLC16A4 or SLC16A5.
- (R)-3-hydroxybutanoate [cytosol] + acetate [extracellular] → (R)-3-hydroxybutanoate [extracellular] + acetate [cytosol]. HMR_6036, encoded by SLC16A8 or SLC16A6 or SLC16A7 or SLC16A3 or SLC16A1 or SLC16A4 or SLC16A5.
- (R)-3-hydroxybutanoate [extracellular] + acetate [cytosol] → (R)-3-hydroxybutanoate [cytosol] + acetate [extracellular]. (reversible), encoded by SLC16A8 or SLC16A6 or SLC16A7 or SLC16A3 or SLC16A1 or SLC16A4 or SLC16A5.
- (R)-3-hydroxybutanoate [cytosol] + formate [extracellular] → (R)-3-hydroxybutanoate [extracellular] + formate [cytosol]. HMR_6041, encoded by SLC16A8 or SLC16A6 or SLC16A7 or SLC16A3 or SLC16A1 or SLC16A4 or SLC16A5.
- (R)-3-hydroxybutanoate [extracellular] + formate [cytosol] → (R)-3-hydroxybutanoate [cytosol] + formate [extracellular]. (reversible), encoded by SLC16A8 or SLC16A6 or SLC16A7 or SLC16A3 or SLC16A1 or SLC16A4 or SLC16A5.
- (R)-3-hydroxybutanoate [cytosol] + propanoate [extracellular] → (R)-3-hydroxybutanoate [extracellular] + propanoate [cytosol]. HMR_6045, encoded by SLC16A8 or SLC16A6 or SLC16A7 or SLC16A3 or SLC16A1 or SLC16A4 or SLC16A5.
- (R)-3-hydroxybutanoate [extracellular] + propanoate [cytosol] → (R)-3-hydroxybutanoate [cytosol] + propanoate [extracellular]. (reversible), encoded by SLC16A8 or SLC16A6 or SLC16A7 or SLC16A3 or SLC16A1 or SLC16A4 or SLC16A5.
- (R)-3-hydroxybutanoate [cytosol] + acetoacetate [extracellular] → (R)-3-hydroxybutanoate [extracellular] + acetoacetate [cytosol]. HMR_6047, encoded by SLC16A8 or SLC16A6 or SLC16A7 or SLC16A3 or SLC16A1 or SLC16A4 or SLC16A5.
- (R)-3-hydroxybutanoate [extracellular] + acetoacetate [cytosol] → (R)-3-hydroxybutanoate [cytosol] + acetoacetate [extracellular]. (reversible), encoded by SLC16A8 or SLC16A6 or SLC16A7 or SLC16A3 or SLC16A1 or SLC16A4 or SLC16A5.
- (R)-3-hydroxybutanoate [cytosol] + L-lactate [extracellular] → (R)-3-hydroxybutanoate [extracellular] + L-lactate [cytosol]. HMR_6050, encoded by SLC16A8 or SLC16A6 or SLC16A7 or SLC16A3 or SLC16A1 or SLC16A4 or SLC16A5.
- (R)-3-hydroxybutanoate [extracellular] + L-lactate [cytosol] → (R)-3-hydroxybutanoate [cytosol] + L-lactate [extracellular]. (reversible), encoded by SLC16A8 or SLC16A6 or SLC16A7 or SLC16A3 or SLC16A1 or SLC16A4 or SLC16A5.
- (R)-3-hydroxybutanoate [cytosol] + butyrate [extracellular] → (R)-3-hydroxybutanoate [extracellular] + butyrate [cytosol]. HMR_6052, encoded by SLC16A8 or SLC16A6 or SLC16A7 or SLC16A3 or SLC16A1 or SLC16A4 or SLC16A5.
- (R)-3-hydroxybutanoate [extracellular] + butyrate [cytosol] → (R)-3-hydroxybutanoate [cytosol] + butyrate [extracellular]. (reversible), encoded by SLC16A8 or SLC16A6 or SLC16A7 or SLC16A3 or SLC16A1 or SLC16A4 or SLC16A5.
- (R)-3-hydroxybutanoate [cytosol] + retinoate [extracellular] → (R)-3-hydroxybutanoate [extracellular] + retinoate [cytosol]. HMR_6053, encoded by SLC16A8 or SLC16A6 or SLC16A7 or SLC16A3 or SLC16A1 or SLC16A4 or SLC16A5.
- (R)-3-hydroxybutanoate [extracellular] + retinoate [cytosol] → (R)-3-hydroxybutanoate [cytosol] + retinoate [extracellular]. (reversible), encoded by SLC16A8 or SLC16A6 or SLC16A7 or SLC16A3 or SLC16A1 or SLC16A4 or SLC16A5.
- (R)-3-hydroxybutanoate [cytosol] + H+ [cytosol] → (R)-3-hydroxybutanoate [mitochondria] + H+ [mitochondria]. HMR_5016, encoded by SLC16A1.
- (R)-3-hydroxybutanoate [mitochondria] + H+ [inner mitochondria] → (R)-3-hydroxybutanoate [cytosol] + H+ [mitochondria]. HMR_5015, no gene assigned.
- acetoacetate [cytosol] + retinoate [extracellular] → acetoacetate [extracellular] + retinoate [cytosol]. HMR_6005, encoded by SLC16A8 or SLC16A6 or SLC16A7 or SLC16A3 or SLC16A1 or SLC16A4 or SLC16A5.
- acetoacetate [extracellular] + H+ [extracellular] → acetoacetate [cytosol] + H+ [cytosol]. HMR_4976, encoded by SLC16A8 or SLC16A6 or SLC16A7 or SLC16A3 or SLC16A1 or SLC16A4 or SLC16A5.
- acetoacetate [cytosol] + pyruvate [extracellular] → acetoacetate [extracellular] + pyruvate [cytosol]. HMR_6000, encoded by SLC16A8 or SLC16A6 or SLC16A7 or SLC16A3 or SLC16A1 or SLC16A4 or SLC16A5.
- acetate [cytosol] + acetoacetate [extracellular] → acetate [extracellular] + acetoacetate [cytosol]. HMR_6001, encoded by SLC16A8 or SLC16A6 or SLC16A7 or SLC16A3 or SLC16A1 or SLC16A4 or SLC16A5.
- acetate [extracellular] + Na+ [extracellular] → acetate [cytosol] + Na+ [cytosol]. HMR_4934, no gene assigned.
- acetate [cytosol] + pyruvate [extracellular] → acetate [extracellular] + pyruvate [cytosol]. HMR_6015, encoded by SLC16A8 or SLC16A6 or SLC16A7 or SLC16A3 or SLC16A1 or SLC16A4 or SLC16A5.
- acetate [extracellular] + H+ [extracellular] → acetate [cytosol] + H+ [cytosol]. HMR_4935, encoded by SLC16A8 or SLC16A6 or SLC16A7 or SLC16A3 or SLC16A1 or SLC16A4 or SLC16A5.
- acetate [cytosol] + formate [extracellular] → acetate [extracellular] + formate [cytosol]. HMR_6031, encoded by SLC16A8 or SLC16A6 or SLC16A7 or SLC16A3 or SLC16A1 or SLC16A4 or SLC16A5.
- 2-hydroxybutyrate [cytosol] + acetate [extracellular] → 2-hydroxybutyrate [extracellular] + acetate [cytosol]. HMR_6008, encoded by SLC16A8 or SLC16A6 or SLC16A7 or SLC16A3 or SLC16A1 or SLC16A4 or SLC16A5.
- 2-hydroxybutyrate [extracellular] + H+ [extracellular] → 2-hydroxybutyrate [cytosol] + H+ [cytosol]. HMR_8075, encoded by SLC16A7 or SLC16A3 or SLC16A1.
- 2-hydroxybutyrate [cytosol] + acetoacetate [extracellular] → 2-hydroxybutyrate [extracellular] + acetoacetate [cytosol]. HMR_6006, encoded by SLC16A8 or SLC16A6 or SLC16A7 or SLC16A3 or SLC16A1 or SLC16A4 or SLC16A5.
- 2-hydroxybutyrate [extracellular] + acetoacetate [cytosol] → 2-hydroxybutyrate [cytosol] + acetoacetate [extracellular]. (reversible), encoded by SLC16A8 or SLC16A6 or SLC16A7 or SLC16A3 or SLC16A1 or SLC16A4 or SLC16A5.
- 2-hydroxybutyrate [cytosol] + pyruvate [extracellular] → 2-hydroxybutyrate [extracellular] + pyruvate [cytosol]. HMR_6007, encoded by SLC16A8 or SLC16A6 or SLC16A7 or SLC16A3 or SLC16A1 or SLC16A4 or SLC16A5.
- 2-hydroxybutyrate [extracellular] + pyruvate [cytosol] → 2-hydroxybutyrate [cytosol] + pyruvate [extracellular]. (reversible), encoded by SLC16A8 or SLC16A6 or SLC16A7 or SLC16A3 or SLC16A1 or SLC16A4 or SLC16A5.
- 2-hydroxybutyrate [cytosol] + formate [extracellular] → 2-hydroxybutyrate [extracellular] + formate [cytosol]. HMR_6009, encoded by SLC16A8 or SLC16A6 or SLC16A7 or SLC16A3 or SLC16A1 or SLC16A4 or SLC16A5.
- 2-hydroxybutyrate [extracellular] + acetate [cytosol] → 2-hydroxybutyrate [cytosol] + acetate [extracellular]. (reversible), encoded by SLC16A8 or SLC16A6 or SLC16A7 or SLC16A3 or SLC16A1 or SLC16A4 or SLC16A5.
- 2-hydroxybutyrate [cytosol] + propanoate [extracellular] → 2-hydroxybutyrate [extracellular] + propanoate [cytosol]. HMR_6010, encoded by SLC16A8 or SLC16A6 or SLC16A7 or SLC16A3 or SLC16A1 or SLC16A4 or SLC16A5.
- 2-hydroxybutyrate [extracellular] + formate [cytosol] → 2-hydroxybutyrate [cytosol] + formate [extracellular]. (reversible), encoded by SLC16A8 or SLC16A6 or SLC16A7 or SLC16A3 or SLC16A1 or SLC16A4 or SLC16A5.
- 2-hydroxybutyrate [cytosol] + L-lactate [extracellular] → 2-hydroxybutyrate [extracellular] + L-lactate [cytosol]. HMR_6011, encoded by SLC16A8 or SLC16A6 or SLC16A7 or SLC16A3 or SLC16A1 or SLC16A4 or SLC16A5.
- 2-hydroxybutyrate [extracellular] + propanoate [cytosol] → 2-hydroxybutyrate [cytosol] + propanoate [extracellular]. (reversible), encoded by SLC16A8 or SLC16A6 or SLC16A7 or SLC16A3 or SLC16A1 or SLC16A4 or SLC16A5.
- 2-hydroxybutyrate [cytosol] + retinoate [extracellular] → 2-hydroxybutyrate [extracellular] + retinoate [cytosol]. HMR_6013, encoded by SLC16A8 or SLC16A6 or SLC16A7 or SLC16A3 or SLC16A1 or SLC16A4 or SLC16A5.
- 2-hydroxybutyrate [extracellular] + L-lactate [cytosol] → 2-hydroxybutyrate [cytosol] + L-lactate [extracellular]. (reversible), encoded by SLC16A8 or SLC16A6 or SLC16A7 or SLC16A3 or SLC16A1 or SLC16A4 or SLC16A5.
- 2-hydroxybutyrate [cytosol] + AKG [extracellular] → 2-hydroxybutyrate [extracellular] + AKG [cytosol]. HMR_6030, encoded by SLC16A8 or SLC16A6 or SLC16A7 or SLC16A3 or SLC16A1 or SLC16A4 or SLC16A5.
- 2-hydroxybutyrate [extracellular] + butyrate [cytosol] → 2-hydroxybutyrate [cytosol] + butyrate [extracellular]. (reversible), encoded by SLC16A8 or SLC16A6 or SLC16A7 or SLC16A3 or SLC16A1 or SLC16A4 or SLC16A5.
- (R)-3-hydroxybutanoate [extracellular] + 2-hydroxybutyrate [cytosol] → (R)-3-hydroxybutanoate [cytosol] + 2-hydroxybutyrate [extracellular]. (reversible), encoded by SLC16A8 or SLC16A6 or SLC16A7 or SLC16A3 or SLC16A1 or SLC16A4 or SLC16A5.
- 2-hydroxybutyrate [extracellular] + retinoate [cytosol] → 2-hydroxybutyrate [cytosol] + retinoate [extracellular]. (reversible), encoded by SLC16A8 or SLC16A6 or SLC16A7 or SLC16A3 or SLC16A1 or SLC16A4 or SLC16A5.
- pyruvate [cytosol] + retinoate [extracellular] → pyruvate [extracellular] + retinoate [cytosol]. HMR_6020, encoded by SLC16A8 or SLC16A6 or SLC16A7 or SLC16A3 or SLC16A1 or SLC16A4 or SLC16A5.
- H+ [extracellular] + pyruvate [extracellular] → H+ [cytosol] + pyruvate [cytosol]. HMR_4928, encoded by SLC16A8 or SLC16A6 or SLC16A7 or SLC16A3 or SLC16A1 or SLC16A4 or SLC16A5.
- H+ [cytosol] + pyruvate [cytosol] → H+ [mitochondria] + pyruvate [mitochondria]. HMR_4926, encoded by MPC1 or MPC2 or MPC1L.
- acetoacetate [cytosol] + pyruvate [mitochondria] → acetoacetate [mitochondria] + pyruvate [cytosol]. HMR_5426, no gene assigned.
- acetoacetate [mitochondria] + pyruvate [cytosol] → acetoacetate [cytosol] + pyruvate [mitochondria]. (reversible), no gene assigned.
- acetoacetate [cytosol] + formate [extracellular] → acetoacetate [extracellular] + formate [cytosol]. HMR_6002, encoded by SLC16A8 or SLC16A6 or SLC16A7 or SLC16A3 or SLC16A1 or SLC16A4 or SLC16A5.
- acetoacetate [extracellular] + L-lactate [cytosol] → acetoacetate [cytosol] + L-lactate [extracellular]. HMR_6004, encoded by SLC16A8 or SLC16A6 or SLC16A7 or SLC16A3 or SLC16A1 or SLC16A4 or SLC16A5.
- acetoacetate [cytosol] + propanoate [extracellular] → acetoacetate [extracellular] + propanoate [cytosol]. HMR_6003, encoded by SLC16A8 or SLC16A6 or SLC16A7 or SLC16A3 or SLC16A1 or SLC16A4 or SLC16A5.
- acetoacetate [extracellular] + AKG [cytosol] → acetoacetate [cytosol] + AKG [extracellular]. HMR_6025, encoded by SLC16A8 or SLC16A6 or SLC16A7 or SLC16A3 or SLC16A1 or SLC16A4 or SLC16A5.
- acetoacetate [cytosol] + butyrate [extracellular] → acetoacetate [extracellular] + butyrate [cytosol]. HMR_6046, encoded by SLC16A8 or SLC16A6 or SLC16A7 or SLC16A3 or SLC16A1 or SLC16A4 or SLC16A5.
- acetoacetate [extracellular] + pyruvate [cytosol] → acetoacetate [cytosol] + pyruvate [extracellular]. (reversible), encoded by SLC16A8 or SLC16A6 or SLC16A7 or SLC16A3 or SLC16A1 or SLC16A4 or SLC16A5.
- acetoacetate [cytosol] + H+ [cytosol] → acetoacetate [mitochondria] + H+ [mitochondria]. HMR_4977, encoded by SLC16A1.
- acetoacetate [cytosol] → acetoacetate [peroxisome]. Acetoacetate Intracellular Transport Unknown Mechanism (EC 2.3.1.16), no gene assigned.
- acetoacetate [peroxisome] → acetoacetate [cytosol]. Acetoacetate Intracellular Transport Unknown Mechanism (reversible) (EC 2.3.1.16), no gene assigned.
- acetate [extracellular] + acetoacetate [cytosol] → acetate [cytosol] + acetoacetate [extracellular]. (reversible), encoded by SLC16A8 or SLC16A6 or SLC16A7 or SLC16A3 or SLC16A1 or SLC16A4 or SLC16A5.
- acetate [cytosol] + propanoate [extracellular] → acetate [extracellular] + propanoate [cytosol]. HMR_6032, encoded by SLC16A8 or SLC16A6 or SLC16A7 or SLC16A3 or SLC16A1 or SLC16A4 or SLC16A5.
- acetate [extracellular] + AKG [cytosol] → acetate [cytosol] + AKG [extracellular]. HMR_6022, encoded by SLC16A8 or SLC16A6 or SLC16A7 or SLC16A3 or SLC16A1 or SLC16A4 or SLC16A5.
- acetate [cytosol] + butyrate [extracellular] → acetate [extracellular] + butyrate [cytosol]. HMR_6034, encoded by SLC16A8 or SLC16A6 or SLC16A7 or SLC16A3 or SLC16A1 or SLC16A4 or SLC16A5.
- acetate [extracellular] + L-lactate [cytosol] → acetate [cytosol] + L-lactate [extracellular]. HMR_6033, encoded by SLC16A8 or SLC16A6 or SLC16A7 or SLC16A3 or SLC16A1 or SLC16A4 or SLC16A5.
- acetate [cytosol] + retinoate [extracellular] → acetate [extracellular] + retinoate [cytosol]. HMR_6035, encoded by SLC16A8 or SLC16A6 or SLC16A7 or SLC16A3 or SLC16A1 or SLC16A4 or SLC16A5.
- acetate [extracellular] + pyruvate [cytosol] → acetate [cytosol] + pyruvate [extracellular]. (reversible), encoded by SLC16A8 or SLC16A6 or SLC16A7 or SLC16A3 or SLC16A1 or SLC16A4 or SLC16A5.
- acetate [cytosol] → acetate [mitochondria]. HMR_5292, encoded by SLC16A12 or SLC16A9 or SLC16A13.